Carbohydrates and related molecules in Gallaecimonas xiamenensis 3 C 1
Subsystem of EMBL GEMs Gallaecimonas xiamenensis 3 C 1, a genome-scale metabolic model of Gallaecimonas xiamenensis 3 C 1. It holds 3 reactions and 2 genes.
The model file names no subsystems; reactions are grouped by the subsystem or pathway that their identifiers have in BiGG, VMH, KEGG or MetaCyc, so a group may be only a fragment of its pathway.

reaction | equation | compartment | EC | gene rule | PMID
Glyoxalate carboligase | 2 Glyoxylate + H+ => CO2 + 2 Hydroxy 3 oxopropanoate | cytosol | 4.1.1.47 | - | -
2 hydroxy 3 oxopropionate reductase  NAD | (R)-Glycerate + NAD+ <=> H+ + NADH + 2 Hydroxy 3 oxopropanoate | cytosol | 1.1.1, 1.1.1.60 | WP_008485417.1 | -
Maltodextrin glucosidase  dextrin | 2 H2O + Dextrin => 2 D-Glucose | cytosol | - | WP_008482842.1 | -

Genes: WP_008485417.1, WP_008482842.1